# Tyrosine metabolism - Halomonas piscis
KEGG pathway hpis00350
Organism: Halomonas piscis (Prokaryotes > Bacteria > other Gammaproteobacteria > Halomonas)
The steps and any description are KEGG's general ones. This genome's genes are matched to them by orthology.
Class: Metabolism > Amino acid metabolism

Reactions:
- L-Tyrosine <=> 3-(4-Hydroxyphenyl)pyruvate. L-Tyrosine + 2-Oxoglutarate <=> 3-(4-Hydroxyphenyl)pyruvate + L-Glutamate (R00734, EC 2.6.1.1, 2.6.1.9). Catalysed by aspartate aminotransferase: P1P91_09385; histidinol-phosphate aminotransferase: P1P91_11980, hisC (P1P91_03045).
- 2-Hydroxy-5-carboxymethylmuconate semialdehyde <=> 5-Carboxymethyl-2-hydroxymuconate. 2-Hydroxy-5-carboxymethylmuconate semialdehyde + NAD+ + H2O <=> 5-Carboxymethyl-2-hydroxymuconate + NADH + H+ (R04418, EC 1.2.1.60). Catalysed by 5-carboxymethyl-2-hydroxymuconic-semialdehyde dehydrogenase: hpaE (P1P91_14875).
- 5-Carboxymethyl-2-hydroxymuconate <=> 5-Carboxy-2-oxohept-3-enedioate (R04379, EC 5.3.3.10). Catalysed by 5-carboxymethyl-2-hydroxymuconate isomerase: P1P91_14930.
- 2-Hydroxyhepta-2,4-dienedioate => 2,4-Dihydroxyhept-2-enedioate. 2-Hydroxyhepta-2,4-dienedioate + H2O <=> 2,4-Dihydroxyhept-2-enedioate (R06897, EC 4.2.1.-). Catalysed by 2-oxo-hept-3-ene-1,7-dioate hydratase: hpaH (P1P91_14865).
- 2,4-Dihydroxyhept-2-enedioate => Succinate semialdehyde. Succinate semialdehyde + Pyruvate <=> 2,4-Dihydroxyhept-2-enedioate (R01647, EC 4.1.2.52). Catalysed by 4-hydroxy-2-oxoheptanedioate aldolase: P1P91_14860.
- Succinate semialdehyde => Succinate. Succinate semialdehyde + NAD+ + H2O <=> Succinate + NADH + H+ (R00713, EC 1.2.1.16). Catalysed by succinate-semialdehyde dehydrogenase / glutarate-semialdehyde dehydrogenase: P1P91_09020, P1P91_13945, P1P91_14415, P1P91_14845.
- Succinate semialdehyde => Succinate. Succinate semialdehyde + NADP+ + H2O <=> Succinate + NADPH + H+ (R00714, EC 1.2.1.16, 1.2.1.79). Catalysed by succinate-semialdehyde dehydrogenase / glutarate-semialdehyde dehydrogenase: P1P91_09020, P1P91_13945, P1P91_14415, P1P91_14845.
- 2-Oxohept-3-enedioate => 2,4-Dihydroxyhept-2-enedioate. 2-Oxohept-3-enedioate + H2O <=> 2,4-Dihydroxyhept-2-enedioate (R04132, EC 4.2.1.-). Catalysed by 2-oxo-hept-3-ene-1,7-dioate hydratase: hpaH.
- 3,4-Dihydroxyphenylethyleneglycol <=> 3,4-Dihydroxymandelaldehyde. 3,4-Dihydroxyphenylethyleneglycol + NAD+ <=> 3,4-Dihydroxymandelaldehyde + NADH + H+ (R04880, EC 1.1.1.1). Catalysed by S-(hydroxymethyl)glutathione dehydrogenase / alcohol dehydrogenase: P1P91_04330.
